Organism: Gimesia panareensis. Proteins placed by automatic annotation (unreviewed entries).

Sub-pathway: D-glyceraldehyde 3-phosphate and acetaldehyde from 2-deoxy-alpha-D-ribose 1-phosphate
Step 2 of 2: deoxyribose-phosphate aldolase (EC 4.1.2.4). Genes: deoC1 (Enr10x_44750, A0A517QBW2)
  2-deoxy-D-ribose 5-phosphate = D-glyceraldehyde 3-phosphate + acetaldehyde [RHEA:12821]

Pathway: 2-deoxy-D-ribose 1-phosphate degradation (carbohydrate degradation) in Gimesia panareensis.
